# Pinene, camphor and geraniol degradation - Serinicoccus hydrothermalis
KEGG pathway serj00907
Organism: Serinicoccus hydrothermalis (Prokaryotes > Bacteria > Actinomycetota > Serinicoccus)
The steps and any description are KEGG's general ones. This genome's genes are matched to them by orthology.
Class: Metabolism > Metabolism of terpenoids and polyketides

## Reactions
* 3-Hydroxy-3-(4-methylpent-3-en-1-yl)glutaryl-CoA => 7-Methyl-3-oxo-6-octenoyl-CoA. 3-Hydroxy-3-(4-methylpent-3-en-1-yl)glutaryl-CoA <=> 7-Methyl-3-oxo-6-octenoyl-CoA + Acetate (R08090, EC 4.1.3.4). Catalysed by hydroxymethylglutaryl-CoA lyase: SGUI_2764.
* (2E)-5-Methylhexa-2,4-dienoyl-CoA => 3-Hydroxy-5-methylhex-4-enoyl-CoA. (2E)-5-Methylhexa-2,4-dienoyl-CoA + H2O <=> 3-Hydroxy-5-methylhex-4-enoyl-CoA (R08093, EC 4.2.1.17). Catalysed by enoyl-CoA hydratase: SGUI_1218; 3-hydroxyacyl-CoA dehydrogenase / enoyl-CoA hydratase / 3-hydroxybutyryl-CoA epimerase: SGUI_0783.
* 3-Hydroxy-5-methylhex-4-enoyl-CoA => 5-Methyl-3-oxo-4-hexenoyl-CoA. 3-Hydroxy-5-methylhex-4-enoyl-CoA + NAD+ <=> 5-Methyl-3-oxo-4-hexenoyl-CoA + NADH + H+ (R08094, EC 1.1.1.35). Catalysed by 3-hydroxyacyl-CoA dehydrogenase / enoyl-CoA hydratase / 3-hydroxybutyryl-CoA epimerase: SGUI_0783.
* cis-2-Methyl-5-isopropylhexa-2,5-dienoyl-CoA => 3-Hydroxy-2,6-dimethyl-5-methylene-heptanoyl-CoA. cis-2-Methyl-5-isopropylhexa-2,5-dienoyl-CoA + H2O <=> 3-Hydroxy-2,6-dimethyl-5-methylene-heptanoyl-CoA (R06411, EC 4.2.1.17). Catalysed by enoyl-CoA hydratase: SGUI_1218; 3-hydroxyacyl-CoA dehydrogenase / enoyl-CoA hydratase / 3-hydroxybutyryl-CoA epimerase: SGUI_0783.
* trans-2-Methyl-5-isopropylhexa-2,5-dienoyl-CoA => 3-Hydroxy-2,6-dimethyl-5-methylene-heptanoyl-CoA. trans-2-Methyl-5-isopropylhexa-2,5-dienoyl-CoA + H2O <=> 3-Hydroxy-2,6-dimethyl-5-methylene-heptanoyl-CoA (R06412, EC 4.2.1.17). Catalysed by enoyl-CoA hydratase: SGUI_1218; 3-hydroxyacyl-CoA dehydrogenase / enoyl-CoA hydratase / 3-hydroxybutyryl-CoA epimerase: SGUI_0783.
